AGORA2 Bacteroides acidifaciens ERR2221211: CoA synthesis
Organism: Bacteroides acidifaciens ERR2221211
10 reactions and 8 genes.

reaction | equation | compartment | EC | gene rule | PMID
ACPS1: acyl-carrier protein synthase | apoprotein + CoA → acyl carrier protein + H+ + adenosine 3,5-bismonophosphate(4-) | cytosol | 2.7.8.7 | - | -
MOHMT: 3-methyl-2-oxobutanoate hydroxymethyltransferase | 3-methyl-2-oxobutanoate + H2O + 5,10-Methylenetetrahydrofolate → 2-Dehydropantoate + 5,6,7,8-Tetrahydrofolate | cytosol | 2.1.2.11 | ERR2221211.contigs.RAST.CDS.1839 | -
DPRr: 2 dehydropantoate 2 reductase | 2-Dehydropantoate + H+ + NADPH ⇌ NADP+ + (R)-Pantoate | cytosol | 1.1.1.169 | ERR2221211.contigs.RAST.CDS.2934 or ERR2221211.contigs.RAST.CDS.882 | -
PANTS: pantothenate synthase | beta-alanine + ATP + (R)-Pantoate → AMP + H+ + (R)-Pantothenate + Diphosphate | cytosol | 6.3.2.1 | ERR2221211.contigs.RAST.CDS.1910 | -
PNTK: Pantothenate Kinase | ATP + (R)-Pantothenate → D-4-Phosphopantothenate + ADP + H+ | cytosol | 2.7.1.33 | ERR2221211.contigs.RAST.CDS.3388 | -
PPNCL3: Phosphopantothenate-Cysteine Ligase | D-4-Phosphopantothenate + ATP + L-cysteine → N-((R)-4-Phosphopantothenoyl)-L-cysteine + AMP + H+ + Diphosphate | cytosol | 6.3.2.-, 6.3.2.5 | ERR2221211.contigs.RAST.CDS.2703 | -
PPCDC: Phosphopantothenoylcysteine Decarboxylase | N-((R)-4-Phosphopantothenoyl)-L-cysteine + H+ → CO2 + Pantetheine 4-phosphate | cytosol | 4.1.1.36 | ERR2221211.contigs.RAST.CDS.2703 and ERR2221211.contigs.RAST.CDS.2703 | -
PTPAT: Phosphopantetheine Adenylyltransferase (Ec 2.7.7.3) | ATP + H+ + Pantetheine 4-phosphate → Dephospho-CoA + Diphosphate | cytosol | - | ERR2221211.contigs.RAST.CDS.1624 | -
DPCOAK: Dephospho Coenzyme A Kinase | ATP + Dephospho-CoA → ADP + CoA + H+ | cytosol | 2.7.1.24 | ERR2221211.contigs.RAST.CDS.2620 | -
r0671: (R)-4-Phosphopantothenate:L-Cysteine Ligase Ec:6.3.2.5 | D-4-Phosphopantothenate + CTP + L-cysteine → N-((R)-4-Phosphopantothenoyl)-L-cysteine + CMP + H+ + Diphosphate | cytosol | 6.3.2.5 | ERR2221211.contigs.RAST.CDS.2703 | -